Isopentenyl diphosphate biosynthesis via mevalonate pathway in Rhizoctonia solani AG-1 IB

Class: Isoprenoid biosynthesis. Proteins placed by automatic annotation (unreviewed entries).

Sub-pathway: isopentenyl diphosphate from (R)-mevalonate
Step 1 of 3: mevalonate kinase (EC 2.7.1.36). Genes: RSOLAG1IB_10447 (A0A0B7FWR5)
  (R)-mevalonate + ATP = (R)-5-phosphomevalonate + ADP + H(+) [RHEA:17065]
Step 2 of 3: phosphomevalonate kinase (EC 2.7.4.2). Genes: ERG8 (RSOLAG1IB_04215, A0A0B7FSN9)
  (R)-5-phosphomevalonate + ATP = (R)-5-diphosphomevalonate + ADP [RHEA:16341]
